# Phytohormone action > signalling peptides > NCRP (non-cysteine-rich-peptide) category > DVL/ROT-peptide activity

Organism: Musa acuminata
Source: MapMan bin assignment (PLAZA 5.0)

Phytohormone action > signalling peptides > NCRP (non-cysteine-rich-peptide) category > DVL/ROT-peptide activity > DVL/RTFL-precursor polypeptide (28):
Ma02_g13210, Ma01_g17120, Ma07_g18220, Ma05_g31070, Ma03_g30170, Ma05_g22030, Ma06_g16750, Ma10_g13830, Ma11_g22660, Ma05_g05960, Ma04_g31770, Ma04_g33360, Ma05_g24420, Ma05_g25010, Ma07_g13120, Ma05_g15430, Ma10_g26570, Ma09_g22390, Ma05_g29740, Ma02_g18150, Ma06_g32680, Ma08_g02010, Ma07_g10380, Ma09_g03380, Ma09_g03870,
Ma09_g28940, Ma06_g36030, Ma04_g22060

Identifier: 11.10.1.6
Parent bin: Phytohormone action > signalling peptides > NCRP (non-cysteine-rich-peptide) category
Child terms with annotated genes: Phytohormone action > signalling peptides > NCRP (non-cysteine-rich-peptide) category > DVL/ROT-peptide activity > DVL/RTFL-precursor polypeptide (28)
